1354300.3 (emmamglass/ProbioticsAndWomensHealth): Butanoate metabolism
Organism: Peptoniphilus mikwangii
4 reactions and 4 genes.
The model file names no subsystems; reactions are grouped by the subsystem or pathway that their identifiers have in BiGG, VMH, KEGG or MetaCyc, so a group may be only a fragment of its pathway.
Gene identifiers with a prefix, such as phar:NCTC13077_00175, appear to be sequence matches in KEGG and can belong to other species.

1. (E)-Glutaconate CoA-transferase, EC 2.8.3.12
   (S)-2-Hydroxyglutarate + Acetyl-CoA ⇌ 2-Hydroxyglutaryl-CoA + Acetate  (cytosol)
   Genes: phar:NCTC13077_00175 or ped:ING2D1G_1424

2. RXN-8889, EC 2.8.3.-
   4-Hydroxybutanoate + Acetyl-CoA ⇌ 4-Hydroxybutyryl-CoA + Acetate  (cytosol)
   Genes: ped:ING2D1G_0382

3. rxn02527, EC 1.1.1.-
   Butanal + NADH + H+ ⇌ n-Butanol + NAD  (cytosol)
   Genes: phar:NCTC13077_00213

4. ENZRXN-201-RXN, EC 1.1.1.-
   NADPH + H+ + Butanal ⇌ NADP + n-Butanol  (cytosol)
   Genes: phar:NCTC13077_00213